Ribosome - Corynebacterium accolens
KEGG pathway cacc03010
Organism: Corynebacterium accolens (Prokaryotes > Bacteria > Actinomycetota > Corynebacterium)
Genes are placed on KEGG's reference pathway by orthology. The organism may not use every step.
Class: Genetic Information Processing > Translation

Genes:
- rplA (CACC_02125): large subunit ribosomal protein L1 [K02863]
- rplJ (CACC_02135): large subunit ribosomal protein L10 [K02864]
- rplK (CACC_02120): large subunit ribosomal protein L11 [K02867]
- rplM (CACC_02580): 50S ribosomal protein L13 [K02871]
- rplN (CACC_02385): large subunit ribosomal protein L14 [K02874]
- rplO (CACC_02465): large subunit ribosomal protein L15 [K02876]
- rplP (CACC_02335): large subunit ribosomal protein L16 [K02878]
- rplQ (CACC_02530): large subunit ribosomal protein L17 [K02879]
- rplR (CACC_02450): large subunit ribosomal protein L18 [K02881]
- rplT (CACC_05895): large subunit ribosomal protein L20 [K02887]
- rplU (CACC_09215): large subunit ribosomal protein L21 [K02888]
- rplV (CACC_02325): large subunit ribosomal protein L22 [K02890]
- rplW (CACC_02310): large subunit ribosomal protein L23 [K02892]
- rplX (CACC_02390): large subunit ribosomal protein L24 [K02895]
- ctc (CACC_04445): large subunit ribosomal protein L25 [K02897]
- rpmA (CACC_09210): large subunit ribosomal protein L27 [K02899]
- rpmB (CACC_04130): large subunit ribosomal protein L28 [K02902]
- rpmC (CACC_02340): large subunit ribosomal protein L29 [K02904]
- rplC (CACC_02300): large subunit ribosomal protein L3 [K02906]
- rpmD (CACC_02460): large subunit ribosomal protein L30 [K02907]
- rpmE2 (CACC_04135): large subunit ribosomal protein L31 [K02909]
- CACC_04140: large subunit ribosomal protein L32 [K02911]
- rpmG2 (CACC_04125): large subunit ribosomal protein L33 [K02913]
- rpmH (CACC_11745): large subunit ribosomal protein L34 [K02914]
- rpmI (CACC_05890): large subunit ribosomal protein L35 [K02916]
- ykgO (CACC_09665): large subunit ribosomal protein L36 [K02919]
- rplD (CACC_02305): large subunit ribosomal protein L4 [K02926]
- rplE (CACC_02395): large subunit ribosomal protein L5 [K02931]
- rplL (CACC_02140): large subunit ribosomal protein L7/L12 [K02935]
- rplI (CACC_11400): large subunit ribosomal protein L9 [K02939]
- rpsA (CACC_05825): small subunit ribosomal protein S1 [K02945]
- rpsK (CACC_02515): small subunit ribosomal protein S11 [K02948]
- rpsL (CACC_02210): small subunit ribosomal protein S12 [K02950]
- rpsM (CACC_02510): small subunit ribosomal protein S13 [K02952]
- rpsN (CACC_04120): small subunit ribosomal protein S14 [K02954]
- rpsO (CACC_07525): small subunit ribosomal protein S15 [K02956]
- rpsP (CACC_07815): small subunit ribosomal protein S16 [K02959]
- rpsQ (CACC_02345): small subunit ribosomal protein S17 [K02961]
- rpsR1 (CACC_04115): small subunit ribosomal protein S18 [K02963]
- rpsS (CACC_02320): small subunit ribosomal protein S19 [K02965]
- rpsB (CACC_07720): small subunit ribosomal protein S2 [K02967]
- rpsC (CACC_02330): small subunit ribosomal protein S3 [K02982]
- rpsD (CACC_02520): small subunit ribosomal protein S4 [K02986]
- rpsE (CACC_02455): small subunit ribosomal protein S5 [K02988]
- rpsF (CACC_11410): small subunit ribosomal protein S6 [K02990]
- rpsG (CACC_02215): small subunit ribosomal protein S7 [K02992]
- rpsH (CACC_02440): small subunit ribosomal protein S8 [K02994]
- rpsI (CACC_02585): small subunit ribosomal protein S9 [K02996]
